MapMan bin: Protein homeostasis > ubiquitin-proteasome system > ubiquitin-fold protein conjugation > Cullin-based ubiquitylation complexes
Species: Helianthus annuus
Database: MapMan bin assignment (PLAZA 5.0)
Identifier: 19.2.2.8
Parent bin: Protein homeostasis > ubiquitin-proteasome system > ubiquitin-fold protein conjugation
Child terms with annotated genes: Protein homeostasis > ubiquitin-proteasome system > ubiquitin-fold protein conjugation > Cullin-based ubiquitylation complexes > SKP1-CUL1-FBX (SCF) E3 ubiquitin ligase complexes (210); Protein homeostasis > ubiquitin-proteasome system > ubiquitin-fold protein conjugation > Cullin-based ubiquitylation complexes > CUL3-BTB E3 ubiquitin ligase complexes (48); Protein homeostasis > ubiquitin-proteasome system > ubiquitin-fold protein conjugation > Cullin-based ubiquitylation complexes > CUL4-DDB1 E3 ubiquitin ligase complexes (21)

Protein homeostasis > ubiquitin-proteasome system > ubiquitin-fold protein conjugation > Cullin-based ubiquitylation complexes > SKP1-CUL1-FBX (SCF) E3 ubiquitin ligase complexes (210):
HanXRQChr06g0169581, HanXRQChr12g0356011, HanXRQChr17g0546571, HanXRQChr01g0008111, HanXRQChr07g0185881, HanXRQChr11g0353911, HanXRQChr17g0542621, HanXRQChr03g0092911, HanXRQChr17g0538721, HanXRQChr08g0214711, HanXRQChr12g0365181, HanXRQChr17g0535501, HanXRQChr08g0211921, HanXRQChr05g0150171, HanXRQChr12g0378101, HanXRQChr04g0099631, HanXRQChr17g0543831, HanXRQChr01g0000031, HanXRQChr14g0432271, HanXRQChr00c0029g0571191, HanXRQChr16g0517451, HanXRQChr05g0131241, HanXRQChr12g0382851, HanXRQChr13g0397431, HanXRQChr10g0290271,
HanXRQChr09g0263661, HanXRQChr04g0105821, HanXRQChr04g0109711, HanXRQChr03g0063931, HanXRQChr05g0129451, HanXRQChr04g0109731, HanXRQChr04g0110261, HanXRQChr05g0162931, HanXRQChr15g0487221, HanXRQChr05g0155761, HanXRQChr14g0462351, HanXRQChr15g0466421, HanXRQChr07g0200041, HanXRQChr11g0331191, HanXRQChr12g0354381, HanXRQChr02g0058161, HanXRQChr15g0473591, HanXRQChr15g0482061, HanXRQChr11g0341141, HanXRQChr15g0467301, HanXRQChr11g0335231, HanXRQChr03g0090081, HanXRQChr15g0491361, HanXRQChr13g0417561, HanXRQChr02g0040931,
HanXRQChr04g0101401, HanXRQChr13g0407901, HanXRQChr17g0543421, HanXRQChr03g0074871, HanXRQChr07g0186031, HanXRQChr03g0071321, HanXRQChr07g0187841, HanXRQChr11g0341331, HanXRQChr05g0137631, HanXRQChr09g0244551, HanXRQChr12g0355971, HanXRQChr16g0515861, HanXRQChr17g0544191, HanXRQChr09g0243601, HanXRQChr10g0317811, HanXRQChr05g0132691, HanXRQChr16g0502961, HanXRQChr05g0136301, HanXRQChr10g0303291, HanXRQChr05g0151071, HanXRQChr09g0267111, HanXRQChr02g0058281, HanXRQChr03g0090251, HanXRQChr09g0255461, HanXRQChr11g0341831,
HanXRQChr02g0058211, HanXRQChr12g0374721, HanXRQChr09g0257191, HanXRQChr09g0260021, HanXRQChr12g0370191, HanXRQChr02g0058201, HanXRQChr13g0408791, HanXRQChr13g0417581, HanXRQChr05g0133171, HanXRQChr00c0237g0572781, HanXRQChr08g0214721, HanXRQChr16g0509641, HanXRQChr16g0501661, HanXRQChr09g0250561, HanXRQChr08g0215021, HanXRQChr16g0506731, HanXRQChr15g0466341, HanXRQChr17g0561611, HanXRQChr02g0044451, HanXRQChr13g0422021, HanXRQChr05g0160471, HanXRQChr14g0441771, HanXRQChr14g0441291, HanXRQChr14g0429231, HanXRQChr10g0294791,
HanXRQChr09g0240501, HanXRQChr12g0380441, HanXRQChr10g0289981, HanXRQChr02g0058421, HanXRQChr11g0342431, HanXRQChr17g0561991, HanXRQChr02g0034301, HanXRQChr03g0066081, HanXRQChr17g0542411, HanXRQChr08g0214691, HanXRQChr10g0309301, HanXRQChr09g0276821, HanXRQChr04g0109741, HanXRQChr09g0257741, HanXRQChr04g0109701, HanXRQChr13g0408771, HanXRQChr10g0300851, HanXRQChr13g0392001, HanXRQChr04g0112321, HanXRQChr15g0488711, HanXRQChr15g0467371, HanXRQChr02g0058331, HanXRQChr02g0058181, HanXRQChr13g0408751, HanXRQChr13g0418341,
HanXRQChr04g0115701, HanXRQChr04g0121111, HanXRQChr10g0290281, HanXRQChr10g0293471, HanXRQChr10g0314831, HanXRQChr17g0570701, HanXRQChr12g0357601, HanXRQChr09g0277411, HanXRQChr02g0058321, HanXRQChr10g0290301, HanXRQChr10g0313631, HanXRQChr05g0141161, HanXRQChr15g0467051, HanXRQChr11g0327711, HanXRQChr02g0034341, HanXRQChr09g0262081, HanXRQChr10g0317761, HanXRQChr16g0532561, HanXRQChr09g0257081, HanXRQChr10g0298861, HanXRQChr16g0511061, HanXRQChr15g0467331, HanXRQChr04g0118121, HanXRQChr13g0407851, HanXRQChr13g0407821,
HanXRQChr14g0460411, HanXRQChr15g0467411, HanXRQChr15g0469691, HanXRQChr17g0551751, HanXRQChr16g0508881, HanXRQChr17g0567861, HanXRQChr13g0408761, HanXRQChr15g0491671, HanXRQChr12g0361101, HanXRQChr03g0090711, HanXRQChr02g0034321, HanXRQChr13g0408781, HanXRQChr15g0473471, HanXRQChr09g0250991, HanXRQChr08g0232401, HanXRQChr13g0388181, HanXRQChr09g0262091, HanXRQChr16g0523861, HanXRQChr16g0525751, HanXRQChr10g0282891, HanXRQChr10g0295591, HanXRQChr11g0327481, HanXRQChr13g0414571, HanXRQChr02g0058191, HanXRQChr01g0010051,
HanXRQChr15g0466351, HanXRQChr02g0045671, HanXRQChr13g0409831, HanXRQChr09g0258071, HanXRQChr10g0317021, HanXRQChr15g0478011, HanXRQChr10g0281461, HanXRQChr13g0407891, HanXRQChr16g0514561, HanXRQChr16g0506741, HanXRQChr15g0467321, HanXRQChr12g0355991, HanXRQChr09g0264791, HanXRQChr04g0099641, HanXRQChr13g0422051, HanXRQChr15g0467471, HanXRQChr16g0502181, HanXRQChr11g0346731, HanXRQChr02g0054781, HanXRQChr14g0452511, HanXRQChr15g0467341, HanXRQChr15g0467311, HanXRQChr03g0079981, HanXRQChr15g0467361, HanXRQChr02g0034861,
HanXRQChr10g0300801, HanXRQChr09g0257841, HanXRQChr09g0257111, HanXRQChr13g0408811, HanXRQChr17g0558081, HanXRQChr11g0341371, HanXRQChr15g0494111, HanXRQChr17g0556531, HanXRQChr03g0079961, HanXRQChr11g0339291

Protein homeostasis > ubiquitin-proteasome system > ubiquitin-fold protein conjugation > Cullin-based ubiquitylation complexes > CUL3-BTB E3 ubiquitin ligase complexes (48):
HanXRQChr10g0279331 HanXRQChr15g0476261 HanXRQChr15g0466501 HanXRQChr17g0540761 HanXRQChr05g0160231 HanXRQChr16g0514431 HanXRQChr01g0002431 HanXRQChr01g0028521 HanXRQChr02g0045541 HanXRQChr12g0373161 HanXRQChr04g0100771 HanXRQChr11g0334631 HanXRQChr14g0439121 HanXRQChr12g0369531 HanXRQChr14g0460311 HanXRQChr17g0563151 HanXRQChr14g0432171 HanXRQChr14g0441871 HanXRQChr12g0366981 HanXRQChr12g0376941 HanXRQChr10g0303821 HanXRQChr13g0409131 HanXRQChr16g0523421 HanXRQChr14g0449511 HanXRQChr03g0069941
HanXRQChr04g0120601 HanXRQChr12g0384251 HanXRQChr02g0035281 HanXRQChr01g0001581 HanXRQChr06g0174321 HanXRQChr16g0517441 HanXRQChr09g0247281 HanXRQChr11g0325981 HanXRQChr16g0527191 HanXRQChr14g0439301 HanXRQChr04g0110801 HanXRQChr12g0373211 HanXRQChr07g0199381 HanXRQChr09g0272511 HanXRQChr11g0333371 HanXRQChr01g0007501 HanXRQChr16g0529231 HanXRQChr15g0464791 HanXRQChr06g0170511 HanXRQChr03g0077751 HanXRQChr12g0373151 HanXRQChr13g0418871 HanXRQChr03g0090761

Protein homeostasis > ubiquitin-proteasome system > ubiquitin-fold protein conjugation > Cullin-based ubiquitylation complexes > CUL4-DDB1 E3 ubiquitin ligase complexes (21):
HanXRQChr16g0516861, HanXRQChr10g0309251, HanXRQChr03g0066991, HanXRQChr10g0306131, HanXRQChr03g0085121, HanXRQChr12g0364241, HanXRQChr10g0300371, HanXRQChr04g0114291, HanXRQChr17g0544141, HanXRQChr02g0047021, HanXRQChr13g0402011, HanXRQChr15g0494631, HanXRQChr10g0302771, HanXRQChr11g0353071, HanXRQChr17g0568281, HanXRQChr15g0481541, HanXRQChr04g0097871, HanXRQChr10g0292671, HanXRQChr15g0480871, HanXRQChr02g0051401, HanXRQChr04g0113571
